Organism: Sequoiadendron giganteum
Source: MapMan bin assignment (PLAZA 5.0)

NADH-dependent (1):
SEGI_17472

MapMan bin: Nutrient uptake > nitrogen assimilation > ammonium assimilation > glutamate synthase activities
Identifier: 25.1.4.2
Parent bin: Nutrient uptake > nitrogen assimilation > ammonium assimilation
Child terms with annotated genes: Nutrient uptake > nitrogen assimilation > ammonium assimilation > glutamate synthase activities > NADH-dependent glutamate synthase (NADH-GOGAT) (1)
